Path2Models BMID000000142580: Pantothenate and CoA biosynthesis
Organism: Thermus sp. CCB_US3_UF1
18 reactions and 13 genes.
The model assigns no subsystems; reactions are grouped by the KEGG pathway of their KEGG reaction, so a group may be only a fragment of its pathway. Arrows are two-way because the pipeline did not curate directions.

reaction | equation | compartment | EC | gene rule | PMID
pyruvate:pyruvate acetaldehydetransferase (decarboxylating) | H(+) + 2 pyruvate ⇌ CO(2) + 2-acetyllactate | intracellular | 2.2.1.6, 4.1.3.18 | TCCBUS3UF1_9290 or TCCBUS3UF1_9300 | -
2,3-Dihydroxy-3-methylbutanoate:NADP+ oxidoreductase (isomerizing) | H(+) + 2-acetyllactate + NADPH ⇌ NADP(+) + 2,3-dihydroxy-3-methylbutanoate | intracellular | 1.1.1.86 | TCCBUS3UF1_9310 | -
2,3-Dihydroxy-3-methylbutanoate hydro-lyase | 2,3-dihydroxy-3-methylbutanoate ⇌ H2O + 3-methyl-2-oxobutanoate | intracellular | 4.2.1.9 | TCCBUS3UF1_8520 | -
L-Valine:2-oxoglutarate aminotransferase | 3-methyl-2-oxobutanoate + L-glutamate ⇌ L-valine zwitterion + 2-oxoglutarate | intracellular | 2.6.1.42, 2.6.1.6 | TCCBUS3UF1_18650 | -
5,10-Methylenetetrahydrofolate:3-methyl-2-oxobutanoate hydroxymethyltransferase | (6R)-5,10-methylenetetrahydrofolate + H2O + 3-methyl-2-oxobutanoate ⇌ (6S)-5,6,7,8-tetrahydrofolate + 2-dehydropantoate | intracellular | 2.1.2.11 | TCCBUS3UF1_7250 | -
L-aspartate 1-carboxy-lyase (beta-alanine-forming) | H(+) + L-aspartate(1-) ⇌ CO(2) + beta-alanine zwitterion | intracellular | 4.1.1.11, 4.1.1.15 | TCCBUS3UF1_10690 | -
(R)-Pantoate:beta-alanine ligase (AMP-forming) | H(+) + diphosphate(3-) + AMP + (R)-pantothenate ⇌ beta-alanine zwitterion + ATP + (R)-pantoate | intracellular | 6.3.2.1 | TCCBUS3UF1_20020 | -
Pantothenate amidohydrolase | H2O + (R)-pantothenate ⇌ beta-alanine zwitterion + (R)-pantoate | intracellular | 3.5.1.22 | TCCBUS3UF1_20020 | -
N-[(R)-4'-Phosphopantothenoyl]-L-cysteine carboxy-lyase | H(+) + N-[(R)-4-phosphonatopantothenoyl]-L-cysteinate ⇌ CO(2) + D-pantetheine 4'-phosphate | intracellular | 4.1.1.36 | TCCBUS3UF1_5160 | -
ATP:pantothenate 4'-phosphotransferase | H(+) + D-pantetheine 4'-phosphate + ADP ⇌ pantetheine + ATP | intracellular | 2.7.1.33, 2.7.1.34 | TCCBUS3UF1_6410 | -
ATP:pantetheine-4'-phosphate adenylyltransferase | H(+) + ATP + D-pantetheine 4'-phosphate ⇌ diphosphate(3-) + 3'-dephospho-CoA(2-) | intracellular | 2.7.7.3 | TCCBUS3UF1_11290 | -
ATP:dephospho-CoA 3'-phosphotransferase | H(+) + CoA + ADP ⇌ ATP + 3'-dephospho-CoA(2-) | intracellular | 2.7.1.24 | TCCBUS3UF1_14230 | -
Dephospho-CoA nucleotidohydrolase | H2O + 3'-dephospho-CoA(2-) ⇌ 2 H(+) + AMP + D-pantetheine 4'-phosphate | intracellular | 3.6.1.9 | TCCBUS3UF1_11290 | -
(R)-4'-Phosphopantothenate:L-cysteine ligase | H(+) + diphosphate(3-) + AMP + N-[(R)-4-phosphonatopantothenoyl]-L-cysteinate ⇌ ATP + (R)-4'-phosphopantothenate + L-cysteine zwitterion | intracellular | 6.3.2.5 | TCCBUS3UF1_5160 | -
(R)-4'-Phosphopantothenate:L-cysteine ligase | (R)-4'-phosphopantothenate + L-cysteine zwitterion + CTP(3-) ⇌ H(+) + diphosphate(3-) + CMP + N-[(R)-4-phosphonatopantothenoyl]-L-cysteinate | intracellular | 6.3.2.5 | TCCBUS3UF1_5160 | -
ATP:pantothenate 4'-phosphotransferase | H(+) + N-[(R)-4-phosphonatopantothenoyl]-L-cysteinate + ADP ⇌ ATP + N-[(R)-pantothenoyl]-L-cysteinate | intracellular | 2.7.1.33 | TCCBUS3UF1_6410 | -
ATP:pantothenate 4'-phosphotransferase | H(+) + (R)-4'-phosphopantothenate + ADP ⇌ ATP + (R)-pantothenate | intracellular | 2.7.1.33 | TCCBUS3UF1_6410 | -
CoA:apo-[acyl-carrier-protein] pantetheinephosphotransferase | CoA + apo-[acyl-carrier protein] ⇌ adenosine 3',5'-bisphosphate + holo-[acyl-carrier protein] | intracellular | 2.7.8.-, 2.7.8.7 | TCCBUS3UF1_6270 | -

Genes: TCCBUS3UF1_18650, TCCBUS3UF1_8520, TCCBUS3UF1_9290, TCCBUS3UF1_9300, TCCBUS3UF1_20020, TCCBUS3UF1_10690, TCCBUS3UF1_14230, TCCBUS3UF1_6270, TCCBUS3UF1_6410, TCCBUS3UF1_5160, TCCBUS3UF1_7250, TCCBUS3UF1_9310, TCCBUS3UF1_11290